# Phosphonate and phosphinate metabolism - Pseudomonas coronafaciens pv. oryzae
KEGG pathway pcof00440
Organism: Pseudomonas coronafaciens pv. oryzae (Prokaryotes > Bacteria > other Gammaproteobacteria > Pseudomonas)
Projected from a reference pathway through KEGG orthologs, so not all of it need apply to this organism.
Class: Metabolism > Metabolism of other amino acids

Natural products containing carbon-phosphorous bonds, so-called C-P compounds, are derivatives of phosphonate and phosphinate with substitution of alkyl group for hydrogen of phosphorus-hydrogen bonds. C-P compounds have been found in many organisms, but only protists and bacteria, mostly Actinobacteria, have biosynthetic capacity. A common reaction in the biosynthetic pathway is C-P bond forming reaction from phosphoenolpyruvate (PEP) to phosphonopyruvate (PnPy) catalyzed by PEP phosphomutase. 2-Aminoethylphosphonate (AEP) is the most abundant C-P compound in the natural world. AEP derivatives include phosphonoprotein, phosphonoglycan, and phosphonolipid. Other known C-P compounds are bioactive substances used in medicine (antibiotics) and agriculture (herbicide) such as fosfomycin, FR-33289, rhizocticin, and bialaphos.

Reactions
Methylphosphonate => alpha-D-Ribose 1-methylphosphonate 5-triphosphate. ATP + Methylphosphonate <=> alpha-D-Ribose 1-methylphosphonate 5-triphosphate + Adenine (R10185, EC 2.7.8.37). Catalysed by alpha-D-ribose 1-methylphosphonate 5-triphosphate synthase subunit PhnL: phnL (POR16_10635); alpha-D-ribose 1-methylphosphonate 5-triphosphate synthase subunit PhnI: POR16_10620; alpha-D-ribose 1-methylphosphonate 5-triphosphate synthase subunit PhnH: phnH (POR16_10615); alpha-D-ribose 1-methylphosphonate 5-triphosphate synthase subunit PhnG: phnG (POR16_10610).
alpha-D-Ribose 1-methylphosphonate 5-triphosphate => alpha-D-Ribose 1-methylphosphonate 5-phosphate. alpha-D-Ribose 1-methylphosphonate 5-triphosphate + H2O <=> alpha-D-Ribose 1-methylphosphonate 5-phosphate + Diphosphate (R10186, EC 3.6.1.63). Catalysed by alpha-D-ribose 1-methylphosphonate 5-triphosphate diphosphatase: POR16_10640.
alpha-D-Ribose 1-methylphosphonate 5-phosphate => Methane + alpha-D-Ribose 1,2-cyclic phosphate 5-phosphate. alpha-D-Ribose 1-methylphosphonate 5-phosphate + S-Adenosyl-L-methionine + Reduced acceptor <=> alpha-D-Ribose 1,2-cyclic phosphate 5-phosphate + Methane + L-Methionine + 5'-Deoxyadenosine + Acceptor (R10204, EC 4.7.1.1). Catalysed by alpha-D-ribose 1-methylphosphonate 5-phosphate C-P lyase: POR16_10625.
alpha-D-Ribose 1,2-cyclic phosphate 5-phosphate => D-Ribose 1,5-bisphosphate. alpha-D-Ribose 1,2-cyclic phosphate 5-phosphate + H2O <=> D-Ribose 1,5-bisphosphate (R10205, EC 3.1.4.55). Catalysed by phosphoribosyl 1,2-cyclic phosphate phosphodiesterase: phnP (POR16_10650).
